Organism: Notoacmeibacter marinus. Proteins placed by automatic annotation (unreviewed entries).

Sub-pathway: L-cysteine from L-serine
Step 1 of 2: serine O-acetyltransferase (EC 2.3.1.30). Genes: B7H23_13595 (A0A231UUW3)
  L-serine + acetyl-CoA = O-acetyl-L-serine + CoA [RHEA:24560]

Pathway: L-cysteine biosynthesis (amino-acid biosynthesis) in Notoacmeibacter marinus.
